AMP biosynthesis via salvage pathway in Persephonella hydrogeniphila

Class: Purine metabolism. Proteins placed by automatic annotation (unreviewed entries).

Sub-pathway: AMP from ADP
Step 1 of 1: adenylate kinase (EC 2.7.4.3). Genes: adk (SAMN06265182_1982, A0A285NNG9)
  AMP + ATP = 2 ADP [RHEA:12973]
